Organism: Pseudoroseomonas cervicalis ATCC 49957. Proteins placed by automatic annotation (unreviewed entries).

Sub-pathway: glycine from L-serine
Step 1 of 1: glycine hydroxymethyltransferase (EC 2.1.2.1). Genes: glyA (HMPREF0731_1056, D5RIZ6)
  (6R)-5,10-methylene-5,6,7,8-tetrahydrofolate + glycine + H2O = (6S)-5,6,7,8-tetrahydrofolate + L-serine [RHEA:15481]

Pathway: glycine biosynthesis (amino-acid biosynthesis) in Pseudoroseomonas cervicalis ATCC 49957.
